# Lysine biosynthesis - Salvia miltiorrhiza (redroot sage)
KEGG pathway smil00300
Organism: Salvia miltiorrhiza (redroot sage) (Eukaryotes > Plants > Eudicots > Mint family)
Derived from the reference map by orthology, which does not show that the pathway is active here.
Only part of this genome's gene assignments is listed here.
Class: Metabolism > Amino acid metabolism

[Lysine biosynthesis, DAP aminotransferase pathway, aspartate => lysine (module M00527, complete in this genome)]
1) L-Aspartate => 4-Phospho-L-aspartate. ATP + L-Aspartate <=> ADP + 4-Phospho-L-aspartate (R00480, EC 2.7.2.4). Catalysed by aspartate kinase: 130993121; bifunctional aspartokinase / homoserine dehydrogenase 1: 131010310.
2) 4-Phospho-L-aspartate => L-Aspartate 4-semialdehyde. L-Aspartate 4-semialdehyde + Orthophosphate + NADP+ <=> 4-Phospho-L-aspartate + NADPH + H+ (R02291, EC 1.2.1.11). Catalysed by aspartate-semialdehyde dehydrogenase: 130996126.
3) L-Aspartate 4-semialdehyde => (2S,4S)-4-Hydroxy-2,3,4,5-tetrahydrodipicolinate. L-Aspartate 4-semialdehyde + Pyruvate <=> (2S,4S)-4-Hydroxy-2,3,4,5-tetrahydrodipicolinate + H2O (R10147, EC 4.3.3.7). Catalysed by 4-hydroxy-tetrahydrodipicolinate synthase: 131022997.
4) (2S,4S)-4-Hydroxy-2,3,4,5-tetrahydrodipicolinate => 2,3,4,5-Tetrahydrodipicolinate. 2,3,4,5-Tetrahydrodipicolinate + NAD+ + H2O <=> (2S,4S)-4-Hydroxy-2,3,4,5-tetrahydrodipicolinate + NADH + H+ (R04198, EC 1.17.1.8). Catalysed by 4-hydroxy-tetrahydrodipicolinate reductase: 130985559. Alternatively: 2,3,4,5-Tetrahydrodipicolinate + NADP+ + H2O <=> (2S,4S)-4-Hydroxy-2,3,4,5-tetrahydrodipicolinate + NADPH + H+ (R04199, EC 1.17.1.8). Catalysed by 4-hydroxy-tetrahydrodipicolinate reductase: 130985559.
5) 2,3,4,5-Tetrahydrodipicolinate <=> LL-2,6-Diaminoheptanedioate. LL-2,6-Diaminoheptanedioate + 2-Oxoglutarate <=> 2,3,4,5-Tetrahydrodipicolinate + L-Glutamate + H2O (R07613, EC 2.6.1.83). Catalysed by LL-diaminopimelate aminotransferase: 131005219, 131018425.
6) LL-2,6-Diaminoheptanedioate <=> meso-2,6-Diaminoheptanedioate (R02735, EC 5.1.1.7). Catalysed by diaminopimelate epimerase: 130990365.
7) meso-2,6-Diaminoheptanedioate => L-Lysine. meso-2,6-Diaminoheptanedioate <=> L-Lysine + CO2 (R00451, EC 4.1.1.20). Catalysed by diaminopimelate decarboxylase: 131000975.

[Further reactions]
- L-Homoserine <=> L-Aspartate 4-semialdehyde. L-Homoserine + NAD+ <=> L-Aspartate 4-semialdehyde + NADH + H+ (R01773, EC 1.1.1.3). Catalysed by bifunctional aspartokinase / homoserine dehydrogenase 1: 131010310.
- L-Homoserine <=> L-Aspartate 4-semialdehyde. L-Homoserine + NADP+ <=> L-Aspartate 4-semialdehyde + NADPH + H+ (R01775, EC 1.1.1.3). Catalysed by bifunctional aspartokinase / homoserine dehydrogenase 1: 131010310.

[Modules complete in this genome]
- Lysine biosynthesis, DAP aminotransferase pathway, aspartate => lysine (M00527)
